EMBL GEMs Desulfitobacterium dehalogenans ATCC 51507: Pentose phosphate pathway
Organism: Desulfitobacterium dehalogenans ATCC 51507
7 reactions and 7 genes.
The model file names no subsystems; reactions are grouped by the subsystem or pathway that their identifiers have in BiGG, VMH, KEGG or MetaCyc, so a group may be only a fragment of its pathway.

reaction | equation | compartment | EC | gene rule | PMID
Ribose-5-phosphate isomerase | Alpha-D-Ribose 5-phosphate <=> D-Ribulose 5-phosphate | cytosol | 5.3.1.6 | WP_014795872.1 | -
Ribulose 5-phosphate 3-epimerase | D-Ribulose 5-phosphate <=> D-Xylulose 5-phosphate | cytosol | 5.1.3.1 | WP_014795066.1 | -
Transketolase | Alpha-D-Ribose 5-phosphate + D-Xylulose 5-phosphate <=> Glyceraldehyde 3-phosphate + Sedoheptulose 7-phosphate | cytosol | 2.2.1.1 | WP_014795789.1 and WP_033422485.1 | -
Transaldolase | Glyceraldehyde 3-phosphate + Sedoheptulose 7-phosphate <=> D-Erythrose 4-phosphate + D-Fructose 6-phosphate | cytosol | 2.2.1.2 | WP_014795881.1 | -
Sedoheptulose 1,7-bisphosphate D-glyceraldehyde-3-phosphate-lyase | Sedoheptulose 1,7-bisphosphate <=> Dihydroxyacetone phosphate + D-Erythrose 4-phosphate | cytosol | 4.1.2.13 | WP_014795882.1 | -
Transketolase | D-Erythrose 4-phosphate + D-Xylulose 5-phosphate <=> D-Fructose 6-phosphate + Glyceraldehyde 3-phosphate | cytosol | 2.2.1.1 | WP_014795789.1 and WP_033422485.1 | -
Phosphofructokinase (s7p) | ATP + Sedoheptulose 7-phosphate => ADP + H+ + Sedoheptulose 1,7-bisphosphate | cytosol | 2.7.1.11 | WP_014794278.1 | -